Pathway: Novobiocin biosynthesis - Lysobacter sp. TY2-98
KEGG pathway lyt00401
Organism: Lysobacter sp. TY2-98 (Prokaryotes > Bacteria > other Gammaproteobacteria > Lysobacter)
The steps and any description are KEGG's general ones. This genome's genes are matched to them by orthology.
Class: Metabolism > Biosynthesis of other secondary metabolites

Reactions
L-Tyrosine <=> 3-(4-Hydroxyphenyl)pyruvate. L-Tyrosine + 2-Oxoglutarate <=> 3-(4-Hydroxyphenyl)pyruvate + L-Glutamate (R00734, EC 2.6.1.1, 2.6.1.9). Catalysed by aspartate aminotransferase: DWG18_09665; histidinol-phosphate aminotransferase: DWG18_04840, DWG18_08015.
